Organism: Rothia aeria. Proteins placed by automatic annotation (unreviewed entries).

Sub-pathway: L-valine from pyruvate
Step 1 of 4: acetolactate synthase (EC 2.2.1.6). Genes: RA11412_1531 (A0A2Z5QZZ0), RA11412_1530 (A0A2Z5R3Q8)
  2 pyruvate + H(+) = (2S)-2-acetolactate + CO2 [RHEA:25249]
Step 2 of 4: ketol-acid reductoisomerase (NADP(+)) (EC 1.1.1.86); ketol-acid reductoisomerase [NAD(P)(+)] (EC 1.1.1.383). Genes: ilvC (RA11412_1533, A0A2Z5QZD8)
  (2R)-2,3-dihydroxy-3-methylbutanoate + NADP(+) = (2S)-2-acetolactate + NADPH + H(+) [RHEA:22068]
  (2R,3R)-2,3-dihydroxy-3-methylpentanoate + NADP(+) = (S)-2-ethyl-2-hydroxy-3-oxobutanoate + NADPH + H(+) [RHEA:13493]
Step 3 of 4: dihydroxy-acid dehydratase (EC 4.2.1.9). Genes: ilvD (RA11412_0814, A0A2Z5QXP3)
  (2R)-2,3-dihydroxy-3-methylbutanoate = 3-methyl-2-oxobutanoate + H2O [RHEA:24809]
  (2R,3R)-2,3-dihydroxy-3-methylpentanoate = (S)-3-methyl-2-oxopentanoate + H2O [RHEA:27694]
Step 4 of 4: branched-chain-amino-acid transaminase (EC 2.6.1.42). Genes: RA11412_1551 (A0A2Z5R008)
  L-valine + 2-oxoglutarate = 3-methyl-2-oxobutanoate + L-glutamate [RHEA:24813]
  L-leucine + 2-oxoglutarate = 4-methyl-2-oxopentanoate + L-glutamate [RHEA:18321]
  L-isoleucine + 2-oxoglutarate = (S)-3-methyl-2-oxopentanoate + L-glutamate [RHEA:24801]

Pathway: L-valine biosynthesis (amino-acid biosynthesis) in Rothia aeria.
